Acetoin degradation in Actinacidiphila rubida

Class: Ketone degradation. Proteins placed by automatic annotation (unreviewed entries).

Other members. Genes: SAMN05216267_1018180 (A0A1H8MET6)
